A KEGG organism pathway
Organism: Bombus affinis (rusty patched bumble bee) (Eukaryotes > Animals > Insects > Hymenoptera)
Genes are placed on KEGG's reference pathway by orthology. The organism may not use every step.

Interactions and regulation (reference wiring, genes placed by orthology):
aos inhibits Egfr.
Egfr activates drk.
Sos binds drk.
Ras85D binds drk.
Ras85D activates Raf.
Raf phosphorylates Dsor1.
Dsor1 phosphorylates rl.
rl phosphorylates pnt.
rl inhibits aop.
pnt inhibits br.

Genes:
Egfr (126915532): epidermal growth factor receptor isoform X1 [K04361; EC 2.7.10.1]
drk (126923508): growth factor receptor-bound protein 2 [K04364]
Sos (126921298): protein son of sevenless isoform X1 [K03099]
Ras85D (126918679): ras-like protein 1 [K07827]
Raf (126916201): raf homolog serine/threonine-protein kinase Raf [K04365; EC 2.7.11.1]
Dsor1 (126917747): dual specificity mitogen-activated protein kinase kinase dSOR1 [K04368; EC 2.7.12.2]
rl (126916004): mitogen-activated protein kinase 1 [K04371; EC 2.7.11.24]
aop (126925995): ets DNA-binding protein pokkuri [K03211]
pnt (126928922): ETS-like protein pointed isoform X1 [K02678]
br (126922703): broad-complex core protein isoforms 1/2/3/4/5 isoform X1 [K02174]
aos (126915127): protein giant-lens isoform X1 [K02104]
N (126916261): neurogenic locus Notch protein isoform X1 [K02599]
egh (126914520): beta-1,4-mannosyltransferase egh isoform X1 [K02359; EC 2.4.1.-]
brn (126926074): beta-1,3-galactosyltransferase brn [K02175; EC 2.4.1.62, 2.4.1.-]
126923547: R3H domain-containing protein 2-like isoform X1 [K02360]
orb (126914333): cytoplasmic polyadenylation element-binding protein 1 isoform X1 [K02602]
orb2 (126925119): cytoplasmic polyadenylation element-binding protein 2 [K02602]
AGO3 (126922808): piwi-like protein Ago3 [K02156]
126923261: piwi-like protein Siwi [K02156]
sqd (126913787): RNA-binding protein squid isoform X1 [K03102]
126918774: RNA-binding protein squid-like [K03102]
126920331: CUGBP Elav-like family member 2 isoform X1 [K02177]
126914383: formin-2-like [K02184]
spir (126920833): protein spire isoform X1 [K02098]

The pathway described above: Dorso-ventral axis formation - Bombus affinis (rusty patched bumble bee)
KEGG pathway baff04320
Class: Organismal Systems > Development and regeneration
